# Histidine metabolism - Planktothrix rubescens
KEGG pathway prun00340
Organism: Planktothrix rubescens (Prokaryotes > Bacteria > Cyanobacteriota > Planktothrix)
Genes are placed on KEGG's reference pathway by orthology. The organism may not use every step.
Class: Metabolism > Amino acid metabolism

Histidine biosynthesis, PRPP => histidine (module M00026, partly present)
Step 1: 5-Phospho-alpha-D-ribose 1-diphosphate <=> 1-(5-Phospho-D-ribosyl)-ATP. 1-(5-Phospho-D-ribosyl)-ATP + Diphosphate <=> ATP + 5-Phospho-alpha-D-ribose 1-diphosphate (R01071, EC 2.4.2.17). Catalysed by ATP phosphoribosyltransferase: hisG (PCC7821_00509); ATP phosphoribosyltransferase regulatory subunit: hisZ (PCC7821_00987).
Step 2: 1-(5-Phospho-D-ribosyl)-ATP => Phosphoribosyl-AMP. 1-(5-Phospho-D-ribosyl)-ATP + H2O <=> Phosphoribosyl-AMP + Diphosphate (R04035, EC 3.6.1.31). Catalysed by phosphoribosyl-AMP cyclohydrolase / phosphoribosyl-ATP pyrophosphohydrolase: hisI (PCC7821_01817).
Step 3: Phosphoribosyl-AMP => 5-(5-Phospho-D-ribosylaminoformimino)-1-(5-phosphoribosyl)-imidazole-4-carboxamide. Phosphoribosyl-AMP + H2O <=> 5-(5-Phospho-D-ribosylaminoformimino)-1-(5-phosphoribosyl)-imidazole-4-carboxamide (R04037, EC 3.5.4.19). Catalysed by phosphoribosyl-AMP cyclohydrolase: hisI (PCC7821_00234); phosphoribosyl-AMP cyclohydrolase / phosphoribosyl-ATP pyrophosphohydrolase: hisI.
Step 4: 5-(5-Phospho-D-ribosylaminoformimino)-1-(5-phosphoribosyl)-imidazole-4-carboxamide <=> N-(5'-Phospho-D-1'-ribulosylformimino)-5-amino-1-(5''-phospho-D-ribosyl)-4-imidazolecarboxamide (R04640, EC 5.3.1.16). Catalysed by phosphoribosylformimino-5-aminoimidazole carboxamide ribotide isomerase: hisA (PCC7821_01681).
Step 5: N-(5'-Phospho-D-1'-ribulosylformimino)-5-amino-1-(5''-phospho-D-ribosyl)-4-imidazolecarboxamide => D-erythro-1-(Imidazol-4-yl)glycerol 3-phosphate. N-(5'-Phospho-D-1'-ribulosylformimino)-5-amino-1-(5''-phospho-D-ribosyl)-4-imidazolecarboxamide + L-Glutamine <=> D-erythro-1-(Imidazol-4-yl)glycerol 3-phosphate + 1-(5'-Phosphoribosyl)-5-amino-4-imidazolecarboxamide + L-Glutamate (R04558, EC 4.3.2.10). Catalysed by imidazole glycerol-phosphate synthase subunit HisF: hisF (PCC7821_00527), hisF (PCC7821_02763); imidazole glycerol-phosphate synthase subunit HisH: hisH (PCC7821_02762), hisH (PCC7821_04354).
Step 6: D-erythro-1-(Imidazol-4-yl)glycerol 3-phosphate => 3-(Imidazol-4-yl)-2-oxopropyl phosphate. D-erythro-1-(Imidazol-4-yl)glycerol 3-phosphate <=> 3-(Imidazol-4-yl)-2-oxopropyl phosphate + H2O (R03457, EC 4.2.1.19). Catalysed by imidazoleglycerol-phosphate dehydratase: hisB (PCC7821_03846).
Step 7: 3-(Imidazol-4-yl)-2-oxopropyl phosphate <=> L-Histidinol phosphate. L-Histidinol phosphate + 2-Oxoglutarate <=> 3-(Imidazol-4-yl)-2-oxopropyl phosphate + L-Glutamate (R03243, EC 2.6.1.9). Catalysed by histidinol-phosphate aminotransferase: hisC (PCC7821_03464).
Step 8: L-Histidinol phosphate => L-Histidinol. Reaction R03013. No gene is listed for this step.
Step 9: L-Histidinol => L-Histidinal. L-Histidinol + NAD+ <=> L-Histidinal + NADH + H+ (R03012, EC 1.1.1.23). Catalysed by histidinol dehydrogenase: hisD2 (PCC7821_03622).
Step 10: L-Histidinal => L-Histidine. L-Histidinal + H2O + NAD+ <=> L-Histidine + NADH + H+ (R01163, EC 1.1.1.23). Catalysed by histidinol dehydrogenase: hisD2.

Further reactions
L-Histidine => Hercynine. L-Histidine + 3 S-Adenosyl-L-methionine + H+ <=> Hercynine + 3 S-Adenosyl-L-homocysteine (R01169, EC 2.1.1.44). Catalysed by L-histidine Nalpha-methyltransferase: egtD (PCC7821_03819).
Imidazole-4-acetaldehyde => Imidazole-4-acetate. Imidazole-4-acetaldehyde + NAD+ + H2O <=> Imidazole-4-acetate + NADH + H+ (R04065, EC 1.2.1.3). Catalysed by aldehyde dehydrogenase (NAD+): ywdH (PCC7821_00215).
